# Zng1
Organism: Rattus norvegicus (translated from human by orthology)
Evidence: text mining, prediction, high-throughput screens or automatic expansion of pathway diagrams; not curated as such by hand
Identifier: Q99MB4
Protein name: Zinc-regulated GTPase metalloprotein activator 1

Text-mined or predicted regulation:
- Transcription factors without a cited paper, each regulates transcription of Zng1: A0A8I5ZMQ8, Esr1, Fos, Foxa1, Foxp1, Gata3, Tal1, Tfap2c [PAZAR, DoRothEA confidence D]